Pathway: Inositol phosphate metabolism - Corvus brachyrhynchos (American crow)
KEGG pathway cbrc00562
Organism: Corvus brachyrhynchos (American crow) (Eukaryotes > Animals > Birds > Passeriformes)
Derived from the reference map by orthology, which does not show that the pathway is active here.
Class: Metabolism > Carbohydrate metabolism

Inositol phosphate metabolism, PI=> PIP2 => Ins(1,4,5)P3 => Ins(1,3,4,5)P4 (module M00130, complete in this genome):
1. 1-Phosphatidyl-D-myo-inositol => 1-Phosphatidyl-1D-myo-inositol 4-phosphate. ATP + 1-Phosphatidyl-D-myo-inositol <=> ADP + 1-Phosphatidyl-1D-myo-inositol 4-phosphate (R03361, EC 2.7.1.67). Catalysed by phosphatidylinositol 4-kinase A: PI4KA (103615990); phosphatidylinositol 4-kinase type 2: PI4K2A (103624644), PI4K2B (103625578); phosphatidylinositol 4-kinase B: PI4KB (103620679).
2. 1-Phosphatidyl-1D-myo-inositol 4-phosphate => 1-Phosphatidyl-D-myo-inositol 4,5-bisphosphate. ATP + 1-Phosphatidyl-1D-myo-inositol 4-phosphate <=> ADP + 1-Phosphatidyl-D-myo-inositol 4,5-bisphosphate (R03469, EC 2.7.1.68). Catalysed by 1-phosphatidylinositol-4-phosphate 5-kinase: PIP5K1B (103613121), PIP5K1C (103620540).
3. 1-Phosphatidyl-D-myo-inositol 4,5-bisphosphate => D-myo-Inositol 1,4,5-trisphosphate. 1-Phosphatidyl-D-myo-inositol 4,5-bisphosphate + H2O <=> D-myo-Inositol 1,4,5-trisphosphate + 1,2-Diacyl-sn-glycerol (R03435, EC 3.1.4.11). Catalysed by phosphatidylinositol phospholipase C, gamma-1: PLCG1 (103617003), 103623879; phosphatidylinositol phospholipase C, delta: PLCD4 (103611389), PLCD3 (103622689), PLCD1 (103623938); phosphatidylinositol phospholipase C, beta: PLCB4 (103622983), PLCB1 (103623017), 103624416, PLCB2 (103624745); phosphatidylinositol phospholipase C, gamma-2: PLCG2 (103620109); phosphatidylinositol phospholipase C, epsilon: PLCE1 (103624615); phosphatidylinositol phospholipase C, zeta: PLCZ1 (103617308); phosphatidylinositol phospholipase C, eta: PLCH1 (103615733), PLCH2 (103622320).
4. D-myo-Inositol 1,4,5-trisphosphate => 1D-myo-Inositol 1,3,4,5-tetrakisphosphate. ATP + D-myo-Inositol 1,4,5-trisphosphate <=> ADP + 1D-myo-Inositol 1,3,4,5-tetrakisphosphate (R03433, EC 2.7.1.127). Catalysed by 1D-myo-inositol-triphosphate 3-kinase: ITPKB (103612853), ITPKA (103620941).

Inositol phosphate metabolism, Ins(1,3,4)P3 => phytate (module M00132, complete in this genome):
1. 1D-myo-Inositol 1,3,4-trisphosphate => 1D-myo-Inositol 1,3,4,6-tetrakisphosphate. ATP + 1D-myo-Inositol 1,3,4-trisphosphate <=> ADP + 1D-myo-Inositol 1,3,4,6-tetrakisphosphate (R03429, EC 2.7.1.159). Catalysed by inositol-1,3,4-trisphosphate 5/6-kinase / inositol-tetrakisphosphate 1-kinase: ITPK1 (103612217).
2. 1D-myo-Inositol 1,3,4,6-tetrakisphosphate => 1D-myo-Inositol 1,3,4,5,6-pentakisphosphate. ATP + 1D-myo-Inositol 1,3,4,6-tetrakisphosphate <=> ADP + 1D-myo-Inositol 1,3,4,5,6-pentakisphosphate (R03478, EC 2.7.1.140). Catalysed by inositol-polyphosphate multikinase: IPMK (103615270).
3. 1D-myo-Inositol 1,3,4,5,6-pentakisphosphate => Phytic acid. Phytic acid + ADP <=> 1D-myo-Inositol 1,3,4,5,6-pentakisphosphate + ATP (R05202, EC 2.7.1.158). Catalysed by inositol-pentakisphosphate 2-kinase: IPPK (103617737).

Inositol phosphate metabolism, Ins(1,3,4,5)P4 => Ins(1,3,4)P3 => myo-inositol (module M00131, partly present):
1. 1D-myo-Inositol 1,3,4,5-tetrakisphosphate => 1D-myo-Inositol 1,3,4-trisphosphate. 1D-myo-Inositol 1,3,4,5-tetrakisphosphate + H2O <=> 1D-myo-Inositol 1,3,4-trisphosphate + Orthophosphate (R03430, EC 3.1.3.56). Catalysed by inositol polyphosphate 5-phosphatase INPP5A: INPP5A (103615323); inositol polyphosphate 5-phosphatase INPP5J/K: INPP5K (103621513), INPP5J (103623775).
2. 1D-myo-Inositol 1,3,4-trisphosphate => D-myo-Inositol 3,4-bisphosphate. Reaction R03427. No gene is listed for this step.
3. D-myo-Inositol 3,4-bisphosphate => 1D-myo-Inositol 3-phosphate. D-myo-Inositol 3,4-bisphosphate + H2O <=> 1D-myo-Inositol 3-phosphate + Orthophosphate (R04372, EC 3.1.3.66). Catalysed by inositol polyphosphate-4-phosphatase: INPP4B (103614495), INPP4A (103617506).
4. 1D-myo-Inositol 3-phosphate => myo-Inositol. 1D-myo-Inositol 3-phosphate + H2O <=> myo-Inositol + Orthophosphate (R01187, EC 3.1.3.25). Catalysed by myo-inositol-1(or 4)-monophosphatase: IMPA2 (103612450), IMPA1 (103620415).

Further reactions:
* 1-Phosphatidyl-D-myo-inositol => Inositol 1-phosphate. 1-Phosphatidyl-D-myo-inositol + H2O <=> Inositol 1-phosphate + 1,2-Diacyl-sn-glycerol (R03332, EC 3.1.4.11, 4.6.1.13). Catalysed by phosphatidylinositol phospholipase C, gamma-1: PLCG1, 103623879; 1-phosphatidylinositol phosphodiesterase: 108445553; phosphatidylinositol phospholipase C, delta: PLCD4, PLCD3, PLCD1; phosphatidylinositol phospholipase C, beta: PLCB4, PLCB1, 103624416, PLCB2; phosphatidylinositol phospholipase C, gamma-2: PLCG2; phosphatidylinositol phospholipase C, epsilon: PLCE1; phosphatidylinositol phospholipase C, zeta: PLCZ1; phosphatidylinositol phospholipase C, eta: PLCH1, PLCH2.
* Inositol 1-phosphate => myo-Inositol. Inositol 1-phosphate + H2O <=> myo-Inositol + Orthophosphate (R01185, EC 3.1.3.25). Catalysed by myo-inositol-1(or 4)-monophosphatase: IMPA2, IMPA1.
* 3-Oxopropanoate => Acetyl-CoA. 3-Oxopropanoate + CoA + NAD+ <=> Acetyl-CoA + CO2 + NADH + H+ (R00705, EC 1.2.1.18, 1.2.1.27). Catalysed by malonate-semialdehyde dehydrogenase (acetylating) / methylmalonate-semialdehyde dehydrogenase: ALDH6A1 (103620866).
* 3-Oxopropanoate => Acetyl-CoA. 3-Oxopropanoate + CoA + NADP+ <=> Acetyl-CoA + CO2 + NADPH + H+ (R00706, EC 1.2.1.18). Catalysed by malonate-semialdehyde dehydrogenase (acetylating) / methylmalonate-semialdehyde dehydrogenase: ALDH6A1.
* Glycerone phosphate => D-Glyceraldehyde 3-phosphate. D-Glyceraldehyde 3-phosphate <=> Glycerone phosphate (R01015, EC 5.3.1.1). Catalysed by triosephosphate isomerase (TIM): TPI1 (103613957).
* 1-Phosphatidyl-D-myo-inositol => 1-Phosphatidyl-1D-myo-inositol 3-phosphate. ATP + 1-Phosphatidyl-D-myo-inositol <=> ADP + 1-Phosphatidyl-1D-myo-inositol 3-phosphate (R03362, EC 2.7.1.137, 2.7.1.154). Catalysed by phosphatidylinositol 3-kinase: PIK3C3 (103623846); phosphatidylinositol-4-phosphate 3-kinase: 103624735, PIK3C2A (103624909), PIK3C2B (103625388).
* 1-Phosphatidyl-1D-myo-inositol 3-phosphate => 1-Phosphatidyl-D-myo-inositol. 1-Phosphatidyl-1D-myo-inositol 3-phosphate + H2O <=> 1-Phosphatidyl-D-myo-inositol + Orthophosphate (R03363, EC 3.1.3.64, 3.1.3.67). Catalysed by myotubularin: MTM1 (103617814); phosphatidylinositol-3,4,5-trisphosphate 3-phosphatase and dual-specificity protein phosphatase PTEN: PTEN (103615261).
* Phosphatidylinositol-3,4,5-trisphosphate => 1-Phosphatidyl-D-myo-inositol 4,5-bisphosphate. Phosphatidylinositol-3,4,5-trisphosphate + H2O <=> 1-Phosphatidyl-D-myo-inositol 4,5-bisphosphate + Orthophosphate (R04513, EC 3.1.3.67). Catalysed by phosphatidylinositol-3,4,5-trisphosphate 3-phosphatase and dual-specificity protein phosphatase PTEN: PTEN.
* 1-Phosphatidyl-D-myo-inositol 4,5-bisphosphate => 1-Phosphatidyl-1D-myo-inositol 4-phosphate. 1-Phosphatidyl-D-myo-inositol 4,5-bisphosphate + H2O <=> 1-Phosphatidyl-1D-myo-inositol 4-phosphate + Orthophosphate (R04404, EC 3.1.3.36). Catalysed by inositol polyphosphate 5-phosphatase INPP5B/F: INPP5B (103616984), OCRL (103622223); inositol polyphosphate 5-phosphatase INPP5E: INPP5E (103623122); synaptojanin: SYNJ2 (103619362), SYNJ1 (103625240).
* 1-Phosphatidyl-1D-myo-inositol 4-phosphate => 1-Phosphatidyl-1D-myo-inositol 3,4-bisphosphate. ATP + 1-Phosphatidyl-1D-myo-inositol 4-phosphate <=> ADP + 1-Phosphatidyl-1D-myo-inositol 3,4-bisphosphate (R05795, EC 2.7.1.154). Catalysed by phosphatidylinositol-4-phosphate 3-kinase: 103624735, PIK3C2A, PIK3C2B.
* 1-Phosphatidyl-1D-myo-inositol 3,4-bisphosphate => 1-Phosphatidyl-1D-myo-inositol 3-phosphate. 1-Phosphatidyl-1D-myo-inositol 3,4-bisphosphate + H2O <=> 1-Phosphatidyl-1D-myo-inositol 3-phosphate + Orthophosphate (R07299, EC 3.1.3.66). Catalysed by inositol polyphosphate-4-phosphatase: INPP4B, INPP4A.
* 1-Phosphatidyl-1D-myo-inositol 3-phosphate => 1-Phosphatidyl-1D-myo-inositol 3,5-bisphosphate. ATP + 1-Phosphatidyl-1D-myo-inositol 3-phosphate <=> ADP + 1-Phosphatidyl-1D-myo-inositol 3,5-bisphosphate (R05802, EC 2.7.1.150). Catalysed by 1-phosphatidylinositol-3-phosphate 5-kinase: PIKFYVE (103616530).
* 1-Phosphatidyl-1D-myo-inositol 3,5-bisphosphate => 1-Phosphatidyl-1D-myo-inositol 5-phosphate. 1-Phosphatidyl-1D-myo-inositol 3,5-bisphosphate + H2O <=> 1-Phosphatidyl-1D-myo-inositol 5-phosphate + Orthophosphate (R10928, EC 3.1.3.95). Catalysed by myotubularin: MTM1; myotubularin-related protein 1/2: MTMR1 (103617813), MTMR2 (103618388); myotubularin-related protein 3/4: MTMR4 (103618352), MTMR3 (103623808); myotubularin-related protein 6/7/8: MTMR6 (103613248), MTMR8 (103617873), MTMR7 (103622565); myotubularin-related protein 14: MTMR14 (103614429).
* 1-Phosphatidyl-1D-myo-inositol 5-phosphate => 1-Phosphatidyl-D-myo-inositol 4,5-bisphosphate. ATP + 1-Phosphatidyl-1D-myo-inositol 5-phosphate <=> ADP + 1-Phosphatidyl-D-myo-inositol 4,5-bisphosphate (R05803, EC 2.7.1.149). Catalysed by 1-phosphatidylinositol-5-phosphate 4-kinase: 103611933, PIP4K2B (103616588), PIP4K2A (103620611).
* 1-Phosphatidyl-D-myo-inositol 4,5-bisphosphate => Phosphatidylinositol-3,4,5-trisphosphate. ATP + 1-Phosphatidyl-D-myo-inositol 4,5-bisphosphate <=> ADP + Phosphatidylinositol-3,4,5-trisphosphate (R04545, EC 2.7.1.153). Catalysed by phosphatidylinositol-4,5-bisphosphate 3-kinase catalytic subunit alpha/beta/delta: PIK3CB (103611985), PIK3CD (103622243), PIK3CA (103625098); phosphatidylinositol-4,5-bisphosphate 3-kinase catalytic subunit gamma: PIK3CG (103623425).
* Phosphatidylinositol-3,4,5-trisphosphate => 1-Phosphatidyl-1D-myo-inositol 3,4-bisphosphate. Phosphatidylinositol-3,4,5-trisphosphate + H2O <=> 1-Phosphatidyl-1D-myo-inositol 3,4-bisphosphate + Orthophosphate (R09827, EC 3.1.3.36, 3.1.3.86). Catalysed by inositol polyphosphate 5-phosphatase INPP5B/F: INPP5B, OCRL; phosphatidylinositol-3,4,5-trisphosphate 5-phosphatase 1: INPP5D (103625061); phosphatidylinositol-3,4,5-trisphosphate 5-phosphatase 2: INPPL1 (103613973), 103623280; inositol polyphosphate 5-phosphatase INPP5E: INPP5E; synaptojanin: SYNJ2, SYNJ1.
* 1-Phosphatidyl-1D-myo-inositol 3,5-bisphosphate => 1-Phosphatidyl-1D-myo-inositol 3-phosphate. 1-Phosphatidyl-1D-myo-inositol 3,5-bisphosphate + H2O <=> 1-Phosphatidyl-1D-myo-inositol 3-phosphate + Orthophosphate (R12124, EC 3.1.3.-). Catalysed by phosphatidylinositol 3,5-bisphosphate 5-phosphatase: FIG4 (103619257).
* 1-Phosphatidyl-1D-myo-inositol 4-phosphate => 1-Phosphatidyl-D-myo-inositol. 1-Phosphatidyl-1D-myo-inositol 4-phosphate + H2O <=> 1-Phosphatidyl-D-myo-inositol + Orthophosphate (R11680, EC 3.1.3.-). Catalysed by phosphatidylinositol 4-phosphatase: SACM1L (103615859); phosphatidylinositol 4-phosphatase: INPP5F (103623997).
* D-myo-Inositol 1,4,5-trisphosphate => 1D-myo-Inositol 1,4-bisphosphate. D-myo-Inositol 1,4,5-trisphosphate + H2O <=> 1D-myo-Inositol 1,4-bisphosphate + Orthophosphate (R03394, EC 3.1.3.56). Catalysed by inositol polyphosphate 5-phosphatase INPP5A: INPP5A; inositol polyphosphate 5-phosphatase INPP5J/K: INPP5K, INPP5J.
* myo-Inositol 4-phosphate => myo-Inositol. myo-Inositol 4-phosphate + H2O <=> myo-Inositol + Orthophosphate (R01186, EC 3.1.3.25). Catalysed by myo-inositol-1(or 4)-monophosphatase: IMPA2, IMPA1.
* D-myo-Inositol 1,4,5-trisphosphate => 1D-myo-Inositol 1,4,5,6-tetrakisphosphate. ATP + D-myo-Inositol 1,4,5-trisphosphate <=> ADP + 1D-myo-Inositol 1,4,5,6-tetrakisphosphate (R05800, EC 2.7.1.151). Catalysed by inositol-polyphosphate multikinase: IPMK.
* 1D-myo-Inositol 1,4,5,6-tetrakisphosphate => 1D-myo-Inositol 1,3,4,5,6-pentakisphosphate. ATP + 1D-myo-Inositol 1,4,5,6-tetrakisphosphate <=> ADP + 1D-myo-Inositol 1,3,4,5,6-pentakisphosphate (R05801, EC 2.7.1.151). Catalysed by inositol-polyphosphate multikinase: IPMK.
* 1D-myo-Inositol 1,3,4,5-tetrakisphosphate => D-myo-Inositol 1,4,5-trisphosphate. 1D-myo-Inositol 1,3,4,5-tetrakisphosphate + H2O <=> D-myo-Inositol 1,4,5-trisphosphate + Orthophosphate (R03434, EC 3.1.3.62). Catalysed by multiple inositol-polyphosphate phosphatase / 2,3-bisphosphoglycerate 3-phosphatase: MINPP1 (103615275).
* 1D-myo-Inositol 1,3,4-trisphosphate => 1D-myo-Inositol 1,3,4,5-tetrakisphosphate. ATP + 1D-myo-Inositol 1,3,4-trisphosphate <=> ADP + 1D-myo-Inositol 1,3,4,5-tetrakisphosphate (R03428, EC 2.7.1.159). Catalysed by inositol-1,3,4-trisphosphate 5/6-kinase / inositol-tetrakisphosphate 1-kinase: ITPK1.
* Phytic acid => 1-Diphosinositol pentakisphosphate. ATP + Phytic acid <=> ADP + 1-Diphosinositol pentakisphosphate (R05799, EC 2.7.4.24). Catalysed by inositol-hexakisphosphate/diphosphoinositol-pentakisphosphate 1-kinase: PPIP5K2 (103613061), PPIP5K1 (103618797).
* 1-Diphosinositol pentakisphosphate => 1D-myo-Inositol 1,5-bis(diphosphate) 2,3,4,6-tetrakisphosphate. ATP + 1-Diphosinositol pentakisphosphate <=> ADP + 1D-myo-Inositol 1,5-bis(diphosphate) 2,3,4,6-tetrakisphosphate (R10548, EC 2.7.4.21). Catalysed by inositol-hexakisphosphate 5-kinase: IP6K1 (103614243), IP6K2 (103614307), IP6K3 (103625303).
* Phytic acid => 5-PP-InsP5. ATP + Phytic acid <=> ADP + 5-PP-InsP5 (R09087, EC 2.7.4.21). Catalysed by inositol-hexakisphosphate 5-kinase: IP6K1, IP6K2, IP6K3.
* 5-PP-InsP5 => 1D-myo-Inositol 1,5-bis(diphosphate) 2,3,4,6-tetrakisphosphate. ATP + 5-PP-InsP5 <=> ADP + 1D-myo-Inositol 1,5-bis(diphosphate) 2,3,4,6-tetrakisphosphate (R08964, EC 2.7.4.24). Catalysed by inositol-hexakisphosphate/diphosphoinositol-pentakisphosphate 1-kinase: PPIP5K2, PPIP5K1.
* D-myo-Inositol 1,3-bisphosphate => Inositol 1-phosphate. D-myo-Inositol 1,3-bisphosphate + H2O <=> Inositol 1-phosphate + Orthophosphate (R03330, EC 3.1.3.64). Catalysed by myotubularin: MTM1.
* 1D-myo-Inositol 3,4,5,6-tetrakisphosphate <=> 1D-myo-Inositol 1,3,4,5,6-pentakisphosphate. ATP + 1D-myo-Inositol 3,4,5,6-tetrakisphosphate <=> ADP + 1D-myo-Inositol 1,3,4,5,6-pentakisphosphate (R03479, EC 2.7.1.134). Catalysed by inositol-1,3,4-trisphosphate 5/6-kinase / inositol-tetrakisphosphate 1-kinase: ITPK1.
* D-Glucose 6-phosphate <=> 1D-myo-Inositol 3-phosphate (R07324, EC 5.5.1.4). Catalysed by myo-inositol-1-phosphate synthase: ISYNA1 (103621195).

Modules complete in this genome:
* Inositol phosphate metabolism, PI=> PIP2 => Ins(1,4,5)P3 => Ins(1,3,4,5)P4 (M00130)
* Inositol phosphate metabolism, Ins(1,3,4)P3 => phytate (M00132)
